Pathway: Insect hormone biosynthesis - Pseudomyrmex gracilis (graceful twig ant)
KEGG pathway pgc00981
Organism: Pseudomyrmex gracilis (graceful twig ant) (Eukaryotes > Animals > Insects > Hymenoptera)
Projected from a reference pathway through KEGG orthologs, so not all of it need apply to this organism.
Class: Metabolism > Metabolism of terpenoids and polyketides

Juvenile hormone biosynthesis, insects, farnesyl-PP => juvenile hormone III (module M01047, complete in this genome)
Step 1: trans,trans-Farnesyl diphosphate => (2E,6E)-Farnesol. trans,trans-Farnesyl diphosphate + 2 H2O <=> (2E,6E)-Farnesol + 2 Orthophosphate (R08144, EC 3.1.3.-). Catalysed by farnesyl diphosphate phosphatase: 109864234.
Step 2: (2E,6E)-Farnesol => 2-trans,6-trans-Farnesal. (2E,6E)-Farnesol + NADP+ <=> 2-trans,6-trans-Farnesal + NADPH + H+ (R03264, EC 1.1.1.216). Catalysed by NADP+-dependent farnesol dehydrogenase: 109853189, 109853191, 109853288, 109854507, 109854508, 109860758, 109860887.
Step 3: 2-trans,6-trans-Farnesal => Farnesoic acid. 2-trans,6-trans-Farnesal + NAD+ + H2O <=> Farnesoic acid + NADH + H+ (R08146, EC 1.2.1.3). Catalysed by aldehyde dehydrogenase (NAD+): 109852853, Aldh (109863680).
Step 4: Farnesoic acid => Methyl farnesoate. Farnesoic acid + S-Adenosyl-L-methionine <=> Methyl farnesoate + S-Adenosyl-L-homocysteine (R08147, EC 2.1.1.325). Catalysed by juvenile hormone-III synthase: 109852184, 109852198, 109854027, jhamt (109858394).
Step 5: Methyl farnesoate => Juvenile hormone III. Methyl farnesoate + [Reduced NADPH---hemoprotein reductase] + Oxygen <=> Juvenile hormone III + [Oxidized NADPH---hemoprotein reductase] + H2O (R08148, EC 1.14.14.127). Catalysed by methyl farnesoate epoxidase / farnesoate epoxidase: 109853606, 109859696.
Step 6: From the product of step 3: Farnesoic acid => Juvenile hormone III acid. Farnesoic acid + [Reduced NADPH---hemoprotein reductase] + Oxygen <=> Juvenile hormone III acid + [Oxidized NADPH---hemoprotein reductase] + H2O (R10925, EC 1.14.14.128). Catalysed by methyl farnesoate epoxidase / farnesoate epoxidase: 109853606, 109859696.
Step 7: Juvenile hormone III acid => Juvenile hormone III. Juvenile hormone III acid + S-Adenosyl-L-methionine <=> Juvenile hormone III + S-Adenosyl-L-homocysteine (R08151, EC 2.1.1.325). Catalysed by juvenile hormone-III synthase: 109852184, 109852198, 109854027, jhamt.

Molting hormone biosynthesis, insects, 2,22,25-trideoxyecdysone => ecdysone => 20-hydroxyecdysone (module M01013, complete in this genome)
Step 1: 2,22,25-Trideoxyecdysone <=> 2,22-Dideoxyecdysone (R08133, EC 1.14.-.-). Catalysed by ecdysteroid 25-hydroxylase: phtm (109855237).
Step 2: 2,22-Dideoxyecdysone => 2-Deoxyecdysone. 2,22-Dideoxyecdysone + Oxygen + 2 Reduced adrenal ferredoxin + 2 H+ <=> 2-Deoxyecdysone + 2 Oxidized adrenal ferredoxin + H2O (R08134, EC 1.14.15.44). Catalysed by 3-dehydro-2,22-dideoxyecdysone 22-hydroxylase: dib (109857487).
Step 3: 2-Deoxyecdysone <=> Ecdysone (R08135, EC 1.14.-.-). Catalysed by ecdysteroid 2-hydroxylase: sad (109858403).
Step 4: Ecdysone => 20-Hydroxyecdysone. Ecdysone + Reduced acceptor + Oxygen <=> 20-Hydroxyecdysone + Acceptor + H2O (R02374, EC 1.14.99.22). Catalysed by ecdysone 20-monooxygenase: shd (109859613).

Further reactions
  20-Hydroxyecdysone <=> 20,26-Dihydroxyecdysone (R08143, EC 1.14.-.-). Catalysed by 26-hydroxylase: Cyp18a1 (109854982).
  Cholesterol => 7-Dehydrocholesterol. Cholesterol + Oxygen + NADH + H+ <=> 7-Dehydrocholesterol + NAD+ + 2 H2O (R11007, EC 1.14.19.21). Catalysed by cholesterol 7-desaturase: nvd (109856152).
  7-Dehydrocholesterol <=> 14alpha-Hydroxy-5beta-cholest-7-ene-3,6-dione (R08132). Catalysed by cytochrome P450 family 307 subfamily A: 109856247.
  14alpha-Hydroxy-5beta-cholest-7-ene-3,6-dione <=> 2,22-Dideoxy-3-dehydroecdysone (R08136, EC 1.14.-.-). Catalysed by ecdysteroid 25-hydroxylase: phtm.
  2,22-Dideoxy-3-dehydroecdysone => 3-Dehydro-2-deoxyecdysone. 2,22-Dideoxy-3-dehydroecdysone + Oxygen + 2 Reduced adrenal ferredoxin + 2 H+ <=> 3-Dehydro-2-deoxyecdysone + 2 Oxidized adrenal ferredoxin + H2O (R08138, EC 1.14.15.44). Catalysed by 3-dehydro-2,22-dideoxyecdysone 22-hydroxylase: dib.
  3-Dehydro-2-deoxyecdysone <=> 3-Dehydroecdysone (R08139, EC 1.14.-.-). Catalysed by ecdysteroid 2-hydroxylase: sad.
  Cholesterol => 7-Dehydrocholesterol. Cholesterol + Oxygen + NADPH + H+ <=> 7-Dehydrocholesterol + NADP+ + 2 H2O (R11008, EC 1.14.19.21). Catalysed by cholesterol 7-desaturase: nvd.

Modules complete in this genome
  Molting hormone biosynthesis, insects, 2,22,25-trideoxyecdysone => ecdysone => 20-hydroxyecdysone (M01013)
  Juvenile hormone biosynthesis, insects, farnesyl-PP => juvenile hormone III (M01047)
